L-arginine biosynthesis in Phaeobacter gallaeciensis

Class: Amino-acid biosynthesis. Proteins placed by automatic annotation (unreviewed entries).

Sub-pathway: N(2)-acetyl-L-ornithine from L-glutamate
Step 1 of 4: amino-acid N-acetyltransferase (EC 2.3.1.1); glutamate N-acetyltransferase (EC 2.3.1.35). Genes: argJ (JL2886_02343, A0A1B0ZST3)
  L-glutamate + acetyl-CoA = N-acetyl-L-glutamate + CoA + H(+) [RHEA:24292]
  N(2)-acetyl-L-ornithine + L-glutamate = N-acetyl-L-glutamate + L-ornithine [RHEA:15349]
Step 2 of 4: acetylglutamate kinase (EC 2.7.2.8). Genes: argB (JL2886_01556, A0A1B0ZQM5)
  N-acetyl-L-glutamate + ATP = N-acetyl-L-glutamyl 5-phosphate + ADP [RHEA:14629]
Step 3 of 4: N-acetyl-gamma-glutamyl-phosphate reductase (EC 1.2.1.38). Genes: argC (JL2886_00073, A0A1B0ZLI0)
  N-acetyl-L-glutamate 5-semialdehyde + phosphate + NADP(+) = N-acetyl-L-glutamyl 5-phosphate + NADPH + H(+) [RHEA:21588]
Step 4 of 4: acetylornithine transaminase (EC 2.6.1.11). Genes: argD (JL2886_03392, A0A1B0ZW42)
  N(2)-acetyl-L-ornithine + 2-oxoglutarate = N-acetyl-L-glutamate 5-semialdehyde + L-glutamate [RHEA:18049]

Sub-pathway: carbamoyl phosphate from bicarbonate
Step 1 of 1: carbamoyl-phosphate synthase (glutamine-hydrolyzing) (EC 6.3.5.5). Genes: carA,CPA1 (JL2886_01271, A0A1B0ZPW7)
  hydrogencarbonate + L-glutamine + 2 ATP + H2O = carbamoyl phosphate + L-glutamate + 2 ADP + phosphate + 2 H(+) [RHEA:18633]
  L-glutamine + H2O = L-glutamate + NH4(+) [RHEA:15889]
Step 1 of 1: carbamoyl-phosphate synthase (glutamine-hydrolyzing) (EC 6.3.5.5); carbamoyl-phosphate synthase (ammonia) (EC 6.3.4.16). Genes: carB,CPA2 (JL2886_03359, A0A1B0ZVV4)
  hydrogencarbonate + L-glutamine + 2 ATP + H2O = carbamoyl phosphate + L-glutamate + 2 ADP + phosphate + 2 H(+) [RHEA:18633]
  hydrogencarbonate + NH4(+) + 2 ATP = carbamoyl phosphate + 2 ADP + phosphate + 2 H(+) [RHEA:18029]

Sub-pathway: L-arginine from L-ornithine and carbamoyl phosphate
Step 2 of 3: argininosuccinate synthase (EC 6.3.4.5). Genes: argG (JL2886_02309, A0A1B0ZSZ0)
  L-citrulline + L-aspartate + ATP = 2-(N(omega)-L-arginino)succinate + AMP + diphosphate + H(+) [RHEA:10932]
Step 3 of 3: argininosuccinate lyase (EC 4.3.2.1). Genes: argH,ASL (JL2886_02827, A0A1B0ZU28)
  2-(N(omega)-L-arginino)succinate = fumarate + L-arginine [RHEA:24020]
